Organism: Atractosteus spatula. Proteins placed by automatic annotation (unreviewed entries).

Sub-pathway: IMP from hypoxanthine
Step 1 of 1: hypoxanthine phosphoribosyltransferase (EC 2.4.2.8). Genes: Hprt1_0 (GTO95_0015611, A0A8J7T9F5)
  IMP + diphosphate = hypoxanthine + 5-phospho-alpha-D-ribose 1-diphosphate [RHEA:17973]
Step 1 of 1: hypoxanthine phosphoribosyltransferase (EC 2.4.2.8). Genes: Hprt1_1 (GTO95_0011745, A0A8J7P464)
  IMP + diphosphate = hypoxanthine + 5-phospho-alpha-D-ribose 1-diphosphate [RHEA:17973]
  GMP + diphosphate = guanine + 5-phospho-alpha-D-ribose 1-diphosphate [RHEA:25424]

Not placed at a step:
Other members. Genes: Ampd3 (GTO95_0010714, A0A8J7TFZ8), Ampd2 (GTO95_0018527, A0A8J7TIV7), Ampd1 (GTO95_0005426, A0A8J7TJF1)

Pathway: IMP biosynthesis via salvage pathway (purine metabolism) in Atractosteus spatula.
